Organism: Companilactobacillus nodensis DSM 19682 = JCM 14932 = NBRC 107160. Proteins placed by automatic annotation (unreviewed entries).

Sub-pathway: L-cysteine from L-serine
Step 1 of 2: serine O-acetyltransferase (EC 2.3.1.30). Genes: FD03_GL001616 (A0A0R1KGZ7)
  L-serine + acetyl-CoA = O-acetyl-L-serine + CoA [RHEA:24560]
Step 2 of 2: cysteine synthase (EC 2.5.1.47). Genes: FD03_GL001615 (A0A0R1KFM0)
  O-acetyl-L-serine + hydrogen sulfide = L-cysteine + acetate [RHEA:14829]

Pathway: L-cysteine biosynthesis (amino-acid biosynthesis) in Companilactobacillus nodensis DSM 19682 = JCM 14932 = NBRC 107160.
